Pathway: Aminobenzoate degradation - Acaryochloris sp. 'Moss Beach'
KEGG pathway acam00627
Organism: Acaryochloris sp. 'Moss Beach' (Prokaryotes > Bacteria > Cyanobacteriota > Acaryochloris)
The steps and any description are KEGG's general ones. This genome's genes are matched to them by orthology.
Class: Metabolism > Xenobiotics biodegradation and metabolism

Reactions:
- Benzoyl phosphate => Benzoate. Benzoyl phosphate + H2O <=> Benzoate + Orthophosphate (R01421, EC 3.6.1.7). Catalysed by acylphosphatase: HRE53_25225.
- Phenol => 4-Hydroxybenzoate. 4-Hydroxybenzoate <=> Phenol + CO2 (R01238, EC 4.1.1.61). Catalysed by flavin prenyltransferase: HRE53_11580.
- Benzonitrile => Benzoate. Benzonitrile + 2 H2O <=> Benzoate + Ammonia (R05591, EC 3.5.5.1). Catalysed by nitrilase: HRE53_08825.
- Benzonitrile => Benzamide. Benzonitrile + H2O <=> Benzamide (R05596, EC 4.2.1.84). Catalysed by nitrile hydratase subunit alpha: nthA (HRE53_04460).
